Gut microbiome atlas model msp_0786: Glycolysis / Gluconeogenesis
Organism: unclassified Muribaculaceae (metagenomic species pangenome msp_0786)
16 reactions.
The model file names no subsystems; reactions are grouped by the subsystem or pathway that their identifiers have in BiGG, VMH, KEGG or MetaCyc, so a group may be only a fragment of its pathway.

1. pyruvate:thiamin diphosphate acetaldehydetransferase (rxn00011), EC 1.2.4.1, 2.2.1.6, 4.1.1.1
   Pyruvate + TPP + H+ → CO2 + 2-Hydroxyethyl-ThPP  (cytosol)

2. Acetate:CoA ligase (AMP-forming) (rxn00175), EC 6.2.1.1
   ATP + CoA + Acetate + H+ → PPi + AMP + Acetyl-CoA  (cytosol)

3. acetyl-CoA:enzyme N6-(dihydrolipoyl)lysine S-acetyltransferase (rxn01871), EC 2.3.1.12
   Acetyl-CoA + Dihydrolipoamide ⇌ CoA + S-Acetyldihydrolipoamide  (cytosol)

4. ATP:oxaloacetate carboxy-lyase (transphosphorylating) (rxn00247), EC 4.1.1.49
   ATP + Oxaloacetate + H+ → ADP + CO2 + Phosphoenolpyruvate  (cytosol)

5. 2-Phospho-D-glycerate hydro-lyase (rxn00459), EC 4.2.1.11
   2-Phospho-D-glycerate ⇌ H2O + Phosphoenolpyruvate  (cytosol)

6. Ethanol:NAD+ oxidoreductase (rxn00543), EC 1.1.1.1, 1.1.1.71
   NAD + Ethanol ⇌ NADH + H+ + Acetaldehyde  (cytosol)

7. alpha-D-Glucose 1-phosphate 1,6-phosphomutase (rxn00704), EC 5.4.2.2, 5.4.2.5
   Glucose-1-phosphate ⇌ D-glucose-6-phosphate  (cytosol)

8. alpha-D-Glucose 6-phosphate ketol-isomerase (rxn01977), EC 5.1.3.15, 5.3.1.9
   D-glucose-6-phosphate ⇌ beta-D-Glucose 6-phosphate  (cytosol)

9. beta-D-Glucose 6-phosphate ketol-isomerase (rxn02380), EC 5.3.1.9
   beta-D-Glucose 6-phosphate ⇌ D-fructose-6-phosphate  (cytosol)

10. D-Glyceraldehyde-3-phosphate ketol-isomerase (rxn00747), EC 5.3.1.1
   Glyceraldehyde3-phosphate ⇌ Glycerone-phosphate  (cytosol)

11. D-Glyceraldehyde-3-phosphate:NAD+ oxidoreductase(phosphorylating) (rxn00781), EC 1.2.1.12, 1.2.1.13, 1.2.1.59
   NAD + Phosphate + Glyceraldehyde3-phosphate ⇌ NADH + 1,3-Bisphospho-D-glycerate  (cytosol)

12. ATP:3-phospho-D-glycerate 1-phosphotransferase (rxn01100), EC 2.7.2.3
   ADP + 1,3-Bisphospho-D-glycerate → ATP + H+ + 3-Phosphoglycerate  (cytosol)

13. 2-Phospho-D-glycerate 2,3-phosphomutase (rxn01106), EC 5.4.2.1, 5.4.2.4
   2-Phospho-D-glycerate ⇌ 3-Phosphoglycerate  (cytosol)

14. alpha-D-Glucose 1-epimerase (rxn01171), EC 5.1.3.3
   D-Glucose ⇌ beta-D-Glucose  (cytosol)

15. ATP:D-glucose 6-phosphotransferase (rxn01169), EC 2.7.1.1, 2.7.1.2
   ATP + beta-D-Glucose → ADP + beta-D-Glucose 6-phosphate  (cytosol)

16. pyruvate:ferredoxin 2-oxidoreductase (CoA-acetylating) (rxn13974), EC 1.2.7.1
   CoA + Pyruvate + 2 Oxidizedferredoxin → CO2 + Acetyl-CoA + 2 H+ + 2 Reducedferredoxin  (cytosol)